cGMP-PKG signaling pathway - Microcebus murinus (gray mouse lemur)
KEGG pathway mmur04022
Organism: Microcebus murinus (gray mouse lemur) (Eukaryotes > Animals > Mammals > Primates)
Projected from a reference pathway through KEGG orthologs, so not all of it need apply to this organism.
Class: Environmental Information Processing > Signal transduction

## Interactions and regulation (reference wiring, genes placed by orthology)
  Key: -> activation, -| inhibition, => induced expression, =| repressed expression, --- binding, -+- dissociation, ..> indirect effect, -/- lost interaction, ... state change.
  AGTR1 group (AGTR1, EDNRA, EDNRB, ADRA1A, ADRA1B, ADRA1D, ADRA2A, ADRA2B, ADRA2C) -> GNAQ/GNA11; GNA12/GNA13
  AGTR1 group -> TRPC6 (indirect effect)
  GNAQ/GNA11 -> PLCB1 group (PLCB1, PLCB2, PLCB3, PLCB4)
  PLCB1 group -> D-myo-Inositol 1,4,5-trisphosphate
  D-myo-Inositol 1,4,5-trisphosphate -> ITPR1/ITPR2/ITPR3
  GNA12/GNA13 -> RHOA/105881031 [RHOA] (indirect effect)
  RHOA/105881031 [RHOA] -> ROCK1/ROCK2
  ROCK1/ROCK2 -| PPP1CA group (PPP1CA, PPP1CC, PPP1CB, PPP1R12A, 105856600 [PPP1C], 105868044 [PPP1C]) (phosphorylation)
  PPP1CA group -| MYL9 (phosphorylation)
  PPP3CC group (PPP3CC, PPP3CA, PPP3CB, PPP3R1, PPP3R2) -> NFATC1 group (NFATC1, NFATC2, NFATC3, NFATC4) (dephosphorylation)
  NFATC1 group --- MEF2A group (MEF2A, MEF2B, MEF2C, MEF2D); the complex of GATA4 + SRF
  NFATC1 group => MYH6/MYH7/105861220 [MYH6_7]; NPPB; TRPC6
  Calcium cation -> CALM2 group (CALM2, CALM3, CALML4, CALM1, CALML6, 105858210 [CALM], 105870055 [CALM])
  CALM2 group -> MYLK2 group (MYLK2, MYLK4, MYLK3, MYLK)
  MYLK2 group -> MYL9 (phosphorylation)
  NPPA -> NPR1
  NPR1 -> 3',5'-Cyclic GMP
  3',5'-Cyclic GMP -> PRKG1/PRKG2; CNGA1/CNGB1; PDE2A
  3',5'-Cyclic GMP -| PDE3A/PDE3B
  PRKG1/PRKG2 -> SLC8A2/SLC8A3/SLC8A1; ATP1A4 group (ATP1A4, ATP1A3, ATP1A1, ATP1B4, ATP1B3, ATP1B2, ATP1B1, FXYD2, 105862687 [ATP1A], 105862220 [ATP1B]); ATP2B1 group (ATP2B1, ATP2B3, ATP2B4, ATP2B2)
  PRKG1/PRKG2 -> PRKCE (indirect effect)
  PRKG1/PRKG2 -> KCNMB1 group (KCNMB1, KCNMB2, KCNMB3, KCNMB4); RGS2; GTF2I; IRAG1; PLN; CREB1 group (CREB1, ATF2, ATF4, CREB3L2, CREB3L3, CREB3, CREB3L1, CREB3L4, CREB5, ATF6B); BAD; VASP; RAF1; PPP1CA group (phosphorylation)
  PRKG1/PRKG2 -| TRPC6; CACNA1C group (CACNA1C, CACNA1D, CACNA1F, CACNA1S); PLCB1 group (phosphorylation)
  RGS2 -| GNAQ/GNA11 (indirect effect)
  KCNMB1 group -| CACNA1C group
  IRAG1 -| ITPR1/ITPR2/ITPR3
  PLN --- ATP2A1/ATP2A3/ATP2A2
  PRKCE -> KCNJ8
  RAF1 -> MAP2K1/MAP2K2 (phosphorylation)
  MAP2K1/MAP2K2 -> MAPK6/MAPK3/MAPK1 (phosphorylation)
  NPPB -> NPR1
  NPPC -> NPR2
  NPR2 -> 3',5'-Cyclic GMP
  ADCY1 group (ADCY1, ADCY2, ADCY3, ADCY4, ADCY5, ADCY6, ADCY7, ADCY8, ADCY9) -> 3',5'-Cyclic AMP
  Hydrogen peroxide -> PRKCE (indirect effect)
  PRKCE -| VDAC1 group (VDAC1, VDAC2, VDAC3, SLC25A5, SLC25A6, SLC25A4, SLC25A31, PPIF, 105860211 [SLC25A4S])
  INS -> INSR
  INSR -> IRS1 group (IRS1, IRS2, IRS4, 105868385 [IRS3])
  IRS1 group -> PIK3CG/PIK3R5/PIK3R6
  PIK3CG/PIK3R5/PIK3R6 -> AKT1/AKT3/AKT2
  AKT1/AKT3/AKT2 -> NOS3 (phosphorylation)
  NOS3 -> Nitric oxide
  Nitric oxide -> GUCY1A2 group (GUCY1A2, GUCY1A1, GUCY1B1, 105881124 [GUCY1B])
  GUCY1A2 group -> 3',5'-Cyclic GMP
  KNG1 -> BDKRB2
  BDKRB2 -> GNAI3/GNAI2/GNAI1
  GNAI3/GNAI2/GNAI1 -> PIK3CG/PIK3R5/PIK3R6
  Adenosine -> ADORA1/ADORA3
  ADORA1/ADORA3 -> GNAI3/GNAI2/GNAI1
  OPRD1 -> GNAI3/GNAI2/GNAI1
  ADRB1/ADRB2/ADRB3 -> GNAI3/GNAI2/GNAI1
  GNAI3/GNAI2/GNAI1 -> NOS3

## Genes
  MYLK2 (105866079): myosin light chain kinase 2, skeletal/cardiac muscle [K00907; EC 2.7.11.18]
  MYLK4 (105873493): myosin light chain kinase family member 4 isoform X1 [K00907; EC 2.7.11.18]
  MYLK3 (105876221): myosin light chain kinase 3 [K00907; EC 2.7.11.18]
  MYLK (105879866): myosin light chain kinase, smooth muscle isoform X1 [K00907; EC 2.7.11.18]
  FXYD2 (105876068): sodium/potassium-transporting ATPase subunit gamma isoform X1 [K01538]
  ATP1A4 (105862683): sodium/potassium-transporting ATPase subunit alpha-4 isoform X1 [K01539; EC 7.2.2.13]
  105862687: sodium/potassium-transporting ATPase subunit alpha [K01539; EC 7.2.2.13]
  ATP1A3 (105867991): sodium/potassium-transporting ATPase subunit alpha-3 [K01539; EC 7.2.2.13]
  ATP1A1 (105869763): sodium/potassium-transporting ATPase subunit alpha-1 [K01539; EC 7.2.2.13]
  ATP1B4 (105856969): protein ATP1B4 isoform X1 [K01540]
  105862220: sodium/potassium-transporting ATPase subunit beta [K01540]
  ATP1B3 (105870050): sodium/potassium-transporting ATPase subunit beta-3 [K01540]
  ATP1B2 (105877507): sodium/potassium-transporting ATPase subunit beta-2 [K01540]
  ATP1B1 (105881918): sodium/potassium-transporting ATPase subunit beta-1 [K01540]
  BAD (105878474): bcl2-associated agonist of cell death [K02158]
  105858210: calmodulin-alpha-like [K02183]
  CALM2 (105867016): calmodulin [K02183]
  CALM3 (105869569): calmodulin [K02183]
  105870055: calmodulin-like [K02183]
  CALML4 (105873434): calmodulin-like protein 4 [K02183]
  CALM1 (105876291): calmodulin [K02183]
  CALML6 (105877681): LOW QUALITY PROTEIN: calmodulin-like protein 6 [K02183]
  GTF2I (105858818): transcription initiation factor TFII-I [K03121]
  KNG1 (105885036): LOW QUALITY PROTEIN: kininogen-1 [K03898]
  BDKRB2 (105885801): B2 bradykinin receptor [K03916]
  ADRA1A (105877123): alpha-1A adrenergic receptor isoform X1 [K04135]
  ADRA1B (105883291): alpha-1B adrenergic receptor [K04136]
  ADRA1D (105866077): alpha-1D adrenergic receptor [K04137]
  ADRA2A (105874992): alpha-2A adrenergic receptor [K04138]
  ADRA2B (105883628): alpha-2B adrenergic receptor isoform X1 [K04139]
  ADRA2C (105860246): alpha-2C adrenergic receptor [K04140]
  ADRB1 (105875389): beta-1 adrenergic receptor [K04141]
  ADRB2 (105858458): beta-2 adrenergic receptor [K04142]
  ADRB3 (105870388): beta-3 adrenergic receptor isoform X1 [K04143]
  AGTR1 (105881238): type-1 angiotensin II receptor [K04166]
  EDNRA (105881838): endothelin-1 receptor [K04197]
  EDNRB (105882970): endothelin B receptor [K04198]
  OPRD1 (105863564): delta-type opioid receptor isoform X1 [K04213]
  ADORA1 (105868113): adenosine receptor A1 [K04265]
  ADORA3 (105878778): adenosine receptor A3 [K04268]
  GNA12 (105868406): guanine nucleotide-binding protein subunit alpha-12 isoform X1 [K04346]
  PPP3CC (105857150): serine/threonine-protein phosphatase 2B catalytic subunit gamma isoform isoform X1 [K04348; EC 3.1.3.16]
  PPP3CA (105863295): serine/threonine-protein phosphatase 2B catalytic subunit alpha isoform isoform X1 [K04348; EC 3.1.3.16]
  PPP3CB (105868798): serine/threonine-protein phosphatase 2B catalytic subunit beta isoform isoform X1 [K04348; EC 3.1.3.16]
  RAF1 (105882676): RAF proto-oncogene serine/threonine-protein kinase isoform X1 [K04366; EC 2.7.11.1]
  MAP2K1 (105868083): dual specificity mitogen-activated protein kinase kinase 1 [K04368; EC 2.7.12.2]
  MAP2K2 (105873938): dual specificity mitogen-activated protein kinase kinase 2 [K04369; EC 2.7.12.2]
  MAPK6 (105870697): mitogen-activated protein kinase 1/3 [K04371; EC 2.7.11.24]
  MAPK3 (105871124): mitogen-activated protein kinase 3 [K04371; EC 2.7.11.24]
  MAPK1 (105877796): mitogen-activated protein kinase 1 [K04371; EC 2.7.11.24]
  ATF4 (105858535): cyclic AMP-dependent transcription factor ATF-4 [K04374]
  SRF (105875827): serum response factor isoform X1 [K04378]
  NFATC1 (105884723): nuclear factor of activated T-cells, cytoplasmic 1 isoform X1 [K04446]
  ATF2 (105865052): LOW QUALITY PROTEIN: cyclic AMP-dependent transcription factor ATF-2 [K04450]
  MEF2C (105880434): myocyte-specific enhancer factor 2C isoform X1 [K04454]
  AKT1 (105861093): RAC-alpha serine/threonine-protein kinase isoform X1 [K04456; EC 2.7.11.1]
  AKT3 (105863738): RAC-gamma serine/threonine-protein kinase isoform X1 [K04456; EC 2.7.11.1]
  AKT2 (105876768): RAC-beta serine/threonine-protein kinase isoform X1 [K04456; EC 2.7.11.1]
  RHOA (105874961): transforming protein RhoA [K04513]
  105881031: transforming protein RhoA-like isoform X1 [K04513]
  ROCK1 (105860971): rho-associated protein kinase 1 isoform X1 [K04514; EC 2.7.11.39]
  INS (105859822): insulin [K04526]
  INSR (105869687): insulin receptor [K04527; EC 2.7.10.1]
  GNAI3 (105864008): guanine nucleotide-binding protein G(k) subunit alpha [K04630]
  GNAI2 (105874990): guanine nucleotide-binding protein G(i) subunit alpha-2 [K04630]
  GNAI1 (105879338): guanine nucleotide-binding protein G(i) subunit alpha-1 [K04630]
  GNAQ (105868697): guanine nucleotide-binding protein G(q) subunit alpha [K04634]
  GNA11 (105873966): guanine nucleotide-binding protein subunit alpha-11 [K04635]
  GNA13 (105861706): guanine nucleotide-binding protein subunit alpha-13 [K04639]
  CACNA1C (105861596): voltage-dependent L-type calcium channel subunit alpha-1C isoform X1 [K04850]
  CACNA1D (105875072): voltage-dependent L-type calcium channel subunit alpha-1D isoform X1 [K04851]
  CACNA1F (105856433): voltage-dependent L-type calcium channel subunit alpha-1F isoform X1 [K04853]
  CACNA1S (105859992): LOW QUALITY PROTEIN: voltage-dependent L-type calcium channel subunit alpha-1S [K04857]
  KCNMB1 (105867177): potassium large conductance calcium-activated channel subfamily M beta member 1 [K04937]
  KCNMB2 (105855825): potassium large conductance calcium-activated channel subfamily M beta member 2 [K04938]
  KCNMB3 (105855822): potassium large conductance calcium-activated channel subfamily M beta member 3 [K04939]
  KCNMB4 (105884639): potassium large conductance calcium-activated channel subfamily M beta member 4 [K04941]
  CNGA1 (105874755): cGMP-gated cation channel alpha-1 [K04948]
  CNGB1 (105859788): cyclic nucleotide-gated cation channel beta-1 [K04952]
  ITPR1 (105869384): LOW QUALITY PROTEIN: inositol 1,4,5-trisphosphate receptor type 1 [K04958]
  ITPR2 (105857276): inositol 1,4,5-trisphosphate receptor type 2 isoform X1 [K04959]
  ITPR3 (105861402): inositol 1,4,5-trisphosphate receptor type 3 [K04960]
  TRPC6 (105874578): short transient receptor potential channel 6 isoform X2 [K04969]
  KCNJ8 (105882804): potassium inwardly-rectifying channel subfamily J member 8 [K05001]
  SLC8A2 (105869591): sodium/calcium exchanger 2 isoform X2 [K05849]
  SLC8A3 (105880277): sodium/calcium exchanger 3 isoform X1 [K05849]
  SLC8A1 (105884538): sodium/calcium exchanger 1 isoform X1 [K05849]
  ATP2B1 (105865371): plasma membrane calcium-transporting ATPase 1 isoform X1 [K05850; EC 7.2.2.10]
  ATP2B3 (105867325): plasma membrane calcium-transporting ATPase 3 isoform X1 [K05850; EC 7.2.2.10]
  ATP2B4 (105868229): plasma membrane calcium-transporting ATPase 4 isoform X1 [K05850; EC 7.2.2.10]
  ATP2B2 (105882651): plasma membrane calcium-transporting ATPase 2 isoform X1 [K05850; EC 7.2.2.10]
  PLN (105857027): cardiac phospholamban [K05852]
  ATP2A1 (105868281): sarcoplasmic/endoplasmic reticulum calcium ATPase 1 isoform X1 [K05853; EC 7.2.2.10]
  ATP2A3 (105879218): sarcoplasmic/endoplasmic reticulum calcium ATPase 3 isoform X2 [K05853; EC 7.2.2.10]
  ATP2A2 (105880919): sarcoplasmic/endoplasmic reticulum calcium ATPase 2 [K05853; EC 7.2.2.10]
  PLCB1 (105861219): 1-phosphatidylinositol 4,5-bisphosphate phosphodiesterase beta-1 [K05858; EC 3.1.4.11]
  PLCB2 (105872433): 1-phosphatidylinositol 4,5-bisphosphate phosphodiesterase beta-2 isoform X1 [K05858; EC 3.1.4.11]
  PLCB3 (105878468): 1-phosphatidylinositol 4,5-bisphosphate phosphodiesterase beta-3 [K05858; EC 3.1.4.11]
  PLCB4 (105880040): 1-phosphatidylinositol 4,5-bisphosphate phosphodiesterase beta-4 [K05858; EC 3.1.4.11]
  VDAC1 (105869973): voltage-dependent anion-selective channel protein 1 [K05862]
  SLC25A5 (105857293): LOW QUALITY PROTEIN: ADP/ATP translocase 2 [K05863]
  105860211: ADP/ATP translocase 2 [K05863]
  SLC25A6 (105870811): ADP/ATP translocase 3 [K05863]
  SLC25A4 (105882495): ADP/ATP translocase 1 [K05863]
  SLC25A31 (105885820): ADP/ATP translocase 4 [K05863]
  CREB1 (105864304): cyclic AMP-responsive element-binding protein 1 isoform X1 [K05870]
  PPP3R1 (105863245): calcineurin subunit B type 1 isoform X1 [K06268]
  PPP3R2 (105873751): calcineurin subunit B type 2 [K06268]
  105856600: serine\/threonine-protein phosphatase PP1-gamma catalytic subunit [K06269; EC 3.1.3.16]
  PPP1CA (105867474): serine/threonine-protein phosphatase PP1-alpha catalytic subunit [K06269; EC 3.1.3.16]
  105868044: serine\/threonine-protein phosphatase PP1-gamma catalytic subunit B-like [K06269; EC 3.1.3.16]
  PPP1CC (105880930): LOW QUALITY PROTEIN: serine/threonine-protein phosphatase PP1-gamma catalytic subunit [K06269; EC 3.1.3.16]
  PPP1CB (105884438): serine/threonine-protein phosphatase PP1-beta catalytic subunit [K06269; EC 3.1.3.16]
  PPP1R12A (105863369): protein phosphatase 1 regulatory subunit 12A isoform X1 [K06270]
  VASP (105869534): vasodilator-stimulated phosphoprotein isoform X1 [K06274]
  IRS2 (105864251): insulin receptor substrate 2 isoform X1 [K07187]
  PRKG1 (105870362): cGMP-dependent protein kinase 1 isoform X1 [K07376; EC 2.7.11.12]
  ADCY1 (105870668): LOW QUALITY PROTEIN: adenylate cyclase type 1 [K08041; EC 4.6.1.1]
  ADCY2 (105859934): adenylate cyclase type 2 [K08042; EC 4.6.1.1]
  ADCY3 (105884349): adenylate cyclase type 3 [K08043; EC 4.6.1.1]
  ADCY4 (105866617): adenylate cyclase type 4 isoform X1 [K08044; EC 4.6.1.1]
  ADCY5 (105879870): LOW QUALITY PROTEIN: adenylate cyclase type 5 [K08045; EC 4.6.1.1]
  ADCY6 (105867497): adenylate cyclase type 6 isoform X1 [K08046; EC 4.6.1.1]
  ADCY7 (105884745): adenylate cyclase type 7 isoform X1 [K08047; EC 4.6.1.1]
  ADCY8 (105882731): adenylate cyclase type 8 isoform X1 [K08048; EC 4.6.1.1]
  ADCY9 (105859653): adenylate cyclase type 9 isoform X2 [K08049; EC 4.6.1.1]
  CREB5 (105855129): cyclic AMP-responsive element-binding protein 5 [K09047]
  CREB3L2 (105859108): cyclic AMP-responsive element-binding protein 3-like protein 2 [K09048]
  CREB3L3 (105873936): cyclic AMP-responsive element-binding protein 3-like protein 3 isoform X1 [K09048]
  CREB3 (105874305): cyclic AMP-responsive element-binding protein 3 [K09048]
  CREB3L1 (105885209): cyclic AMP-responsive element-binding protein 3-like protein 1 isoform X1 [K09048]
  CREB3L4 (105885942): cyclic AMP-responsive element-binding protein 3-like protein 4 [K09048]
  ATF6B (105858143): cyclic AMP-dependent transcription factor ATF-6 beta isoform X1 [K09049]
  GATA4 (105864817): transcription factor GATA-4 isoform X1 [K09183]
  MEF2A (105871273): MADS-box transcription enhancer factor 2A [K09260]
  MEF2B (105858339): MADS-box transcription enhancer factor 2B [K09261]
  MEF2D (105873125): myocyte-specific enhancer factor 2D isoform X1 [K09262]
  PPIF (105870127): peptidyl-prolyl cis-trans isomerase F, mitochondrial [K09565; EC 5.2.1.8]
  GUCY1A2 (105866563): guanylate cyclase soluble subunit alpha-2 [K12318; EC 4.6.1.2]
  GUCY1A1 (105881771): guanylate cyclase soluble subunit alpha-3 [K12318; EC 4.6.1.2]
  105881124: guanylate cyclase soluble subunit beta [K12319; EC 4.6.1.2]
  GUCY1B1 (105881770): guanylate cyclase soluble subunit beta-1 [K12319; EC 4.6.1.2]
  NPR1 (105885913): atrial natriuretic peptide receptor 1 [K12323; EC 4.6.1.2]
  NPR2 (105874299): atrial natriuretic peptide receptor 2 isoform X1 [K12324; EC 4.6.1.2]
  NPPA (105882715): natriuretic peptides A [K12334]
  NPPB (105882697): natriuretic peptides B [K12335]
  NPPC (105886132): C-type natriuretic peptide [K12336]
  IRAG1 (105866491): inositol 1,4,5-triphosphate receptor-associated 1 [K12337]
  MYL9 (105865848): myosin regulatory light polypeptide 9 [K12755]
  NOS3 (105883168): nitric oxide synthase, endothelial isoform X1 [K13242; EC 1.14.13.39]
  PDE3B (105879994): cGMP-inhibited 3',5'-cyclic phosphodiesterase B [K13296; EC 3.1.4.17]
  PDE5A (105865461): cGMP-specific 3',5'-cyclic phosphodiesterase [K13762; EC 3.1.4.35]
  VDAC2 (105866328): voltage-dependent anion-selective channel protein 2 isoform X1 [K15040]
  VDAC3 (105878143): voltage-dependent anion-selective channel protein 3 isoform X1 [K15041]
  IRS1 (105862871): insulin receptor substrate 1 [K16172]
  NFATC2 (105872262): nuclear factor of activated T-cells, cytoplasmic 2 isoform X1 [K17332]
  NFATC3 (105858914): nuclear factor of activated T-cells, cytoplasmic 3 isoform X1 [K17333]
  NFATC4 (105866622): nuclear factor of activated T-cells, cytoplasmic 4 isoform X1 [K17334]
  ROCK2 (105880217): rho-associated protein kinase 2 isoform X1 [K17388; EC 2.7.11.39]
  105868385: insulin receptor substrate 3 [K17445]
  IRS4 (105863379): insulin receptor substrate 4 [K17446]
  105861220: myosin-7 [K17751]
  MYH6 (105861221): myosin-6 [K17751]
  MYH7 (105864629): myosin-7-like [K17751]
  PRKCE (105866526): protein kinase C epsilon type isoform X1 [K18050; EC 2.7.11.13]
  RGS2 (105875393): regulator of G-protein signaling 2 [K18154]
  PDE2A (105860371): cGMP-dependent 3',5'-cyclic phosphodiesterase isoform X1 [K18283; EC 3.1.4.17]
  PDE3A (105882816): LOW QUALITY PROTEIN: cGMP-inhibited 3',5'-cyclic phosphodiesterase A [K19021; EC 3.1.4.17]
  PRKG2 (105880962): LOW QUALITY PROTEIN: cGMP-dependent protein kinase 2 [K19477; EC 2.7.11.12]
  PIK3CG (105861083): phosphatidylinositol 4,5-bisphosphate 3-kinase catalytic subunit gamma isoform isoform X1 [K21289; EC 2.7.1.153]
  PIK3R5 (105876974): phosphoinositide 3-kinase regulatory subunit 5 [K21290]
  PIK3R6 (105876981): phosphoinositide 3-kinase regulatory subunit 6 isoform X1 [K21290]
